L-lysine degradation via saccharopine pathway in Burkholderia pseudomallei K96243

Class: Amino-acid degradation. Proteins placed by automatic annotation (unreviewed entries).

Sub-pathway: glutaryl-CoA from L-lysine
Step 6 of 6: dihydrolipoyllysine-residue succinyltransferase (EC 2.3.1.61). Genes: sucB (BPSL1908, Q63TQ8)
  N(6)-[(R)-dihydrolipoyl]-L-lysyl-[protein] + succinyl-CoA = N(6)-[(R)-S(8)-succinyldihydrolipoyl]-L-lysyl-[protein] + CoA [RHEA:15213]
